# Cyanoamino acid metabolism - Pontimonas salivibrio
KEGG pathway psai00460
Organism: Pontimonas salivibrio (Prokaryotes > Bacteria > Actinomycetota > Pontimonas)
Genes are placed on KEGG's reference pathway by orthology. The organism may not use every step.
Only part of this genome's gene assignments is listed here.
Class: Metabolism > Metabolism of other amino acids

Reactions
- Dhurrin => (S)-4-Hydroxymandelonitrile. Dhurrin + H2O <=> (S)-4-Hydroxymandelonitrile + beta-D-Glucose (R10035, EC 3.2.1.21). Catalysed by beta-glucosidase: C3B54_11546.
- Prunasin => Mandelonitrile. Prunasin + H2O <=> Mandelonitrile + D-Glucose (R02558, EC 3.2.1.21). Catalysed by beta-glucosidase: C3B54_11546.
- Amygdalin => Prunasin. Prunasin + D-Glucose <=> Amygdalin + H2O (R02985, EC 3.2.1.21). Catalysed by beta-glucosidase: C3B54_11546.
- Lotaustralin => (2R)-2-Hydroxy-2-methylbutanenitrile. Lotaustralin + H2O <=> (2R)-2-Hydroxy-2-methylbutanenitrile + beta-D-Glucose (R10039, EC 3.2.1.21). Catalysed by beta-glucosidase: C3B54_11546.
- Linamarin => Acetone cyanohydrin. Linamarin + H2O <=> Acetone cyanohydrin + beta-D-Glucose (R10040, EC 3.2.1.21). Catalysed by beta-glucosidase: C3B54_11546.
